Pathway: Pantothenate and CoA biosynthesis - Moraxella sp. FZFQ2102
KEGG pathway mora00770
Organism: Moraxella sp. FZFQ2102 (Prokaryotes > Bacteria > other Gammaproteobacteria > Moraxella)
Genes are placed on KEGG's reference pathway by orthology. The organism may not use every step.
Class: Metabolism > Metabolism of cofactors and vitamins

Coenzyme A biosynthesis, pantothenate => CoA (module M00120, complete in this genome):
(1) Pantothenate => D-4'-Phosphopantothenate. ATP + Pantothenate <=> ADP + D-4'-Phosphopantothenate (R03018, EC 2.7.1.33). Catalysed by type III pantothenate kinase: NGM44_03095.
(2) D-4'-Phosphopantothenate => (R)-4'-Phosphopantothenoyl-L-cysteine. CTP + D-4'-Phosphopantothenate + L-Cysteine <=> CMP + Diphosphate + (R)-4'-Phosphopantothenoyl-L-cysteine (R04231, EC 6.3.2.5). Catalysed by phosphopantothenoylcysteine decarboxylase / phosphopantothenate---cysteine ligase: coaBC (NGM44_08345).
(3) (R)-4'-Phosphopantothenoyl-L-cysteine => Pantetheine 4'-phosphate. (R)-4'-Phosphopantothenoyl-L-cysteine <=> Pantetheine 4'-phosphate + CO2 (R03269, EC 4.1.1.36). Catalysed by phosphopantothenoylcysteine decarboxylase / phosphopantothenate---cysteine ligase: coaBC.
(4) Pantetheine 4'-phosphate <=> Dephospho-CoA. ATP + Pantetheine 4'-phosphate <=> Diphosphate + Dephospho-CoA (R03035, EC 2.7.7.3). Catalysed by pantetheine-phosphate adenylyltransferase: coaD (NGM44_04885).
(5) Dephospho-CoA => CoA. ATP + Dephospho-CoA <=> ADP + CoA (R00130, EC 2.7.1.24). Catalysed by dephospho-CoA kinase: coaE (NGM44_04685).

Pantothenate biosynthesis, valine/L-aspartate => pantothenate (module M00119, partly present):
(1) L-Valine <=> 3-Methyl-2-oxobutanoic acid. L-Valine + 2-Oxoglutarate <=> 3-Methyl-2-oxobutanoic acid + L-Glutamate (R01214, EC 2.6.1.42). Catalysed by branched-chain amino acid aminotransferase: NGM44_00780.
(2) 3-Methyl-2-oxobutanoic acid => 2-Dehydropantoate. 5,10-Methylenetetrahydrofolate + 3-Methyl-2-oxobutanoic acid + H2O <=> Tetrahydrofolate + 2-Dehydropantoate (R01226, EC 2.1.2.11). Catalysed by 3-methyl-2-oxobutanoate hydroxymethyltransferase: panB (NGM44_05925).
(3) 2-Dehydropantoate <=> (R)-Pantoate. Reaction R02472. No gene is listed for this step.
(4) New starting compound: L-Aspartate => beta-Alanine. L-Aspartate <=> beta-Alanine + CO2 (R00489, EC 4.1.1.11). Catalysed by aspartate 1-decarboxylase: panD (NGM44_00315).
(5) (R)-Pantoate + beta-Alanine => Pantothenate. ATP + (R)-Pantoate + beta-Alanine <=> AMP + Diphosphate + Pantothenate (R02473, EC 6.3.2.1). Catalysed by pantoate--beta-alanine ligase: panC (NGM44_05935).

Further reactions:
- Pantetheine 4'-phosphate <=> Dephospho-CoA. Dephospho-CoA + H2O <=> Pantetheine 4'-phosphate + AMP (R03036, EC 3.6.1.9). Catalysed by nucleoside triphosphate diphosphatase: mazG (NGM44_05905).
- Pyruvate => (S)-2-Acetolactate. (S)-2-Acetolactate + CO2 <=> 2 Pyruvate (R00226, EC 2.2.1.6). Catalysed by acetolactate synthase I/II/III large subunit: NGM44_07185; acetolactate synthase I/III small subunit: ilvN (NGM44_07190).
- (S)-2-Acetolactate => (R)-2,3-Dihydroxy-3-methylbutanoate. (R)-2,3-Dihydroxy-3-methylbutanoate + NADP+ <=> (S)-2-Acetolactate + NADPH + H+ (R04439, EC 1.1.1.86). Catalysed by ketol-acid reductoisomerase: ilvC (NGM44_07200).
- (R)-2,3-Dihydroxy-3-methylbutanoate => 3-Methyl-2-oxobutanoic acid. (R)-2,3-Dihydroxy-3-methylbutanoate <=> 3-Methyl-2-oxobutanoic acid + H2O (R04441, EC 4.2.1.9). Catalysed by dihydroxy-acid dehydratase: ilvD (NGM44_08895).
- Pantetheine => Pantetheine 4'-phosphate. ATP + Pantetheine <=> ADP + Pantetheine 4'-phosphate (R02971, EC 2.7.1.33). Catalysed by type III pantothenate kinase: NGM44_03095.
- N-((R)-Pantothenoyl)-L-cysteine => (R)-4'-Phosphopantothenoyl-L-cysteine. ATP + N-((R)-Pantothenoyl)-L-cysteine <=> ADP + (R)-4'-Phosphopantothenoyl-L-cysteine (R04391, EC 2.7.1.33). Catalysed by type III pantothenate kinase: NGM44_03095.

Modules complete in this genome:
- Valine/isoleucine biosynthesis, pyruvate => valine / 2-oxobutanoate => isoleucine (M00019)
- Coenzyme A biosynthesis, pantothenate => CoA (M00120)
